MapMan bin: Cell division > cell cycle organisation > metaphase to anaphase transition > Anaphase-Promoting Complex/Cyclosome (APC/C)-dependent ubiquitination > APC/C E3 ubiquitin ligase complex > platform subcomplex > component *(APC1)
Species: Solanum tuberosum
Database: MapMan bin assignment (Mercator4 v7, UniTato)
Identifier: 12.2.4.1.1.1.1
Parent bin: Cell division > cell cycle organisation > metaphase to anaphase transition > Anaphase-Promoting Complex/Cyclosome (APC/C)-dependent ubiquitination > APC/C E3 ubiquitin ligase complex > platform subcomplex

Genes assigned to this bin (1):
- Soltu.DM.06G012130
